Peptidoglycan recycling in Pseudooceanicola spongiae

Class: Cell wall biogenesis. Proteins placed by automatic annotation (unreviewed entries).

Member: anhydro-N-acetylmuramic acid kinase (EC 2.7.1.170). Genes: anmK (F3W81_03350, A0A7L9WHS2)
  1,6-anhydro-N-acetyl-beta-muramate + ATP + H2O = N-acetyl-D-muramate 6-phosphate + ADP + H(+) [RHEA:24952]
